L-threonine degradation via oxydo-reductase pathway in Algoriphagus yeomjeoni

Class: Amino-acid degradation. Proteins placed by automatic annotation (unreviewed entries).

Sub-pathway: glycine from L-threonine
Step 2 of 2: glycine C-acetyltransferase (EC 2.3.1.29). Genes: kbl (LV83_02651, A0A327P9S9)
  glycine + acetyl-CoA = (2S)-2-amino-3-oxobutanoate + CoA [RHEA:20736]
